# Vesicle trafficking > retrograde trafficking > Retromer-mediated protein recycling > Retromer complex > component VPS26

Organism: Arabidopsis thaliana
Source: MapMan bin assignment (MapMan store resource 532)

Genes assigned to this bin (2):
- VPS26A (vacuolar protein sorting 26A)
- VPS26B (vacuolar protein sorting 26B)

Identifier: 22.2.4.1.3
Parent bin: Vesicle trafficking > retrograde trafficking > Retromer-mediated protein recycling > Retromer complex
